Organism: Thauera chlorobenzoica. Proteins placed by automatic annotation (unreviewed entries).

Member: apolipoprotein N-acyltransferase (EC 2.3.1.269). Genes: lnt (Tchl_0603, A0A1H5URI8)
  N-terminal S-1,2-diacyl-sn-glyceryl-L-cysteinyl-[lipoprotein] + a glycerophospholipid = N-acyl-S-1,2-diacyl-sn-glyceryl-L-cysteinyl-[lipoprotein] + a 2-acyl-sn-glycero-3-phospholipid + H(+) [RHEA:48228]

Pathway: lipoprotein biosynthesis (N-acyl transfer) (protein modification) in Thauera chlorobenzoica.
